Pathway: Cysteine and methionine metabolism - Chryseobacterium gambrini
KEGG pathway cgam00270
Organism: Chryseobacterium gambrini (Prokaryotes > Bacteria > Bacteroidota > Chryseobacterium)
Genes are placed on KEGG's reference pathway by orthology. The organism may not use every step.
Only part of this genome's gene assignments is listed here.
Class: Metabolism > Amino acid metabolism

Methionine biosynthesis, aspartate => homoserine => methionine (module M00017, partly present):
1. L-Aspartate => 4-Phospho-L-aspartate. ATP + L-Aspartate <=> ADP + 4-Phospho-L-aspartate (R00480, EC 2.7.2.4). Catalysed by bifunctional aspartokinase / homoserine dehydrogenase 1: thrA (PFY09_08925).
2. 4-Phospho-L-aspartate => L-Aspartate 4-semialdehyde. L-Aspartate 4-semialdehyde + Orthophosphate + NADP+ <=> 4-Phospho-L-aspartate + NADPH + H+ (R02291, EC 1.2.1.11). Catalysed by aspartate-semialdehyde dehydrogenase: PFY09_14425.
3. L-Aspartate 4-semialdehyde <=> L-Homoserine. L-Homoserine + NAD+ <=> L-Aspartate 4-semialdehyde + NADH + H+ (R01773, EC 1.1.1.3). Catalysed by bifunctional aspartokinase / homoserine dehydrogenase 1: thrA. Alternatively: L-Homoserine + NADP+ <=> L-Aspartate 4-semialdehyde + NADPH + H+ (R01775, EC 1.1.1.3). Catalysed by bifunctional aspartokinase / homoserine dehydrogenase 1: thrA.
4. L-Homoserine <=> O-Succinyl-L-homoserine. Reaction R01777.
5. O-Succinyl-L-homoserine => L-Cystathionine. Reaction R03260.
6. From the product of step 3: L-Homoserine => O-Phospho-L-homoserine. ATP + L-Homoserine <=> ADP + O-Phospho-L-homoserine (R01771, EC 2.7.1.39). Catalysed by homoserine kinase: PFY09_08930.
7. O-Phospho-L-homoserine => L-Cystathionine. Reaction R13363.
8. L-Cystathionine => L-Homocysteine. Reaction R01286.
9. L-Homocysteine => L-Methionine. 5-Methyltetrahydrofolate + L-Homocysteine <=> Tetrahydrofolate + L-Methionine (R00946, EC 2.1.1.13). Catalysed by 5-methyltetrahydrofolate--homocysteine methyltransferase: metH (PFY09_15510).

Methionine degradation (module M00035, partly present):
1. L-Methionine => S-Adenosyl-L-methionine. Orthophosphate + Diphosphate + S-Adenosyl-L-methionine <=> ATP + L-Methionine + H2O (R00177, EC 2.5.1.6). Catalysed by S-adenosylmethionine synthetase: metK (PFY09_11455).
2. S-Adenosyl-L-methionine => S-Adenosyl-L-homocysteine. Reaction R04858.
3. S-Adenosyl-L-homocysteine => L-Homocysteine. S-Adenosyl-L-homocysteine + H2O <=> Adenosine + L-Homocysteine (R00192, EC 3.13.2.1). Catalysed by adenosylhomocysteinase: ahcY (PFY09_06325).
4. L-Serine + L-Homocysteine => L-Cystathionine. Reaction R01290.

Further reactions:
  5'-Methylthioadenosine => 5-Methylthio-D-ribose. 5'-Methylthioadenosine + H2O <=> Adenine + 5-Methylthio-D-ribose (R01401, EC 3.2.2.9). Catalysed by adenosylhomocysteine nucleosidase: PFY09_02530.
  S-Adenosyl-L-homocysteine => S-Ribosyl-L-homocysteine. S-Adenosyl-L-homocysteine + H2O <=> S-Ribosyl-L-homocysteine + Adenine (R00194, EC 3.2.2.9). Catalysed by adenosylhomocysteine nucleosidase: PFY09_02530.
  2-Oxobutanoate <=> (S)-2-Aminobutanoate. (S)-2-Aminobutanoate + 2-Oxoglutarate <=> 2-Oxobutanoate + L-Glutamate (R10991, EC 2.6.1.42). Catalysed by branched-chain amino acid aminotransferase: PFY09_00120, PFY09_01410.
  3-Sulfino-L-alanine => 3-Sulfinylpyruvate. 3-Sulfino-L-alanine + 2-Oxoglutarate <=> 3-Sulfinylpyruvate + L-Glutamate (R02619, EC 2.6.1.1). Catalysed by aspartate aminotransferase: PFY09_01550.
  L-Cysteine <=> Mercaptopyruvate. L-Cysteine + 2-Oxoglutarate <=> Mercaptopyruvate + Glutamate (R00896, EC 2.6.1.1). Catalysed by aspartate aminotransferase: PFY09_01550.
  L-Cysteate <=> 3-Sulfopyruvate. L-Cysteate + 2-Oxoglutarate <=> 3-Sulfopyruvate + L-Glutamate (R02433, EC 2.6.1.1). Catalysed by aspartate aminotransferase: PFY09_01550.
  O-Phospho-L-serine <=> 3-Phosphonooxypyruvate. O-Phospho-L-serine + 2-Oxoglutarate <=> 3-Phosphonooxypyruvate + L-Glutamate (R04173, EC 2.6.1.52). Catalysed by phosphoserine aminotransferase: serC (PFY09_01485).
  3-Phosphonooxypyruvate <=> 3-Phospho-D-glycerate. 3-Phospho-D-glycerate + NAD+ <=> 3-Phosphonooxypyruvate + NADH + H+ (R01513, EC 1.1.1.95). Catalysed by D-3-phosphoglycerate dehydrogenase / 2-oxoglutarate reductase: PFY09_01480.
  (2R)-3-Sulfolactate <=> 3-Sulfopyruvate. (2R)-3-Sulfolactate + NAD+ <=> 3-Sulfopyruvate + NADH + H+ (R07136, EC 1.1.1.37). Catalysed by malate dehydrogenase: PFY09_07160.
